Organism: Equus caballus

Ligands in cell-cell communication lists:
1. IL15: listed by ConnectomeDB2025; inferred from the human pair; PMID 8026467
2. IL2 (Interleukin-2): listed by ConnectomeDB2025; inferred from the human pair; PMID 11035066, 2487683, 3108674, 8049354
3. IL4 (Interleukin-4): listed by ConnectomeDB2025; inferred from the human pair; PMID 11035066
4. IL9: listed by ConnectomeDB2025; inferred from the human pair; PMID 11035066

Receptor: IL2RB